Terpenoid backbone biosynthesis - Coturnix japonica (Japanese quail)
KEGG pathway cjo00900
Organism: Coturnix japonica (Japanese quail) (Eukaryotes > Animals > Birds > Galliformes)
Genes are placed on KEGG's reference pathway by orthology. The organism may not use every step.
Class: Metabolism > Metabolism of terpenoids and polyketides

## C5 isoprenoid biosynthesis, mevalonate pathway (module M00095, complete in this genome)
1. Acetyl-CoA <=> Acetoacetyl-CoA. 2 Acetyl-CoA <=> CoA + Acetoacetyl-CoA (R00238, EC 2.3.1.9). Catalysed by acetyl-CoA C-acetyltransferase: ACAT1 (107308371), ACAT2 (107311511).
2. Acetoacetyl-CoA + Acetyl-CoA => (S)-3-Hydroxy-3-methylglutaryl-CoA. (S)-3-Hydroxy-3-methylglutaryl-CoA + CoA <=> Acetyl-CoA + H2O + Acetoacetyl-CoA (R01978, EC 2.3.3.10). Catalysed by hydroxymethylglutaryl-CoA synthase: HMGCS2 (107317108), HMGCS1 (107305956).
3. (S)-3-Hydroxy-3-methylglutaryl-CoA => (R)-Mevalonate. (R)-Mevalonate + CoA + 2 NADP+ <=> (S)-3-Hydroxy-3-methylglutaryl-CoA + 2 NADPH + 2 H+ (R02082, EC 1.1.1.34). Catalysed by hydroxymethylglutaryl-CoA reductase (NADPH): HMGCR (107306044).
4. (R)-Mevalonate => (R)-5-Phosphomevalonate. ATP + (R)-Mevalonate <=> ADP + (R)-5-Phosphomevalonate (R02245, EC 2.7.1.36). Catalysed by mevalonate kinase: MVK (107321293).
5. (R)-5-Phosphomevalonate => (R)-5-Diphosphomevalonate. ATP + (R)-5-Phosphomevalonate <=> ADP + (R)-5-Diphosphomevalonate (R03245, EC 2.7.4.2). Catalysed by phosphomevalonate kinase: PMVK (107324495).
6. (R)-5-Diphosphomevalonate => Isopentenyl diphosphate. ATP + (R)-5-Diphosphomevalonate <=> ADP + Orthophosphate + Isopentenyl diphosphate + CO2 (R01121, EC 4.1.1.33). Catalysed by diphosphomevalonate decarboxylase: MVD (107319524).
7. Isopentenyl diphosphate <=> Dimethylallyl diphosphate (R01123, EC 5.3.3.2). Catalysed by isopentenyl-diphosphate Delta-isomerase: IDI1 (107308912).

## C10-C20 isoprenoid biosynthesis, non-plant eukaryotes (module M00367, complete in this genome)
1. Dimethylallyl diphosphate + Isopentenyl diphosphate => Geranyl diphosphate. Dimethylallyl diphosphate + Isopentenyl diphosphate <=> Diphosphate + Geranyl diphosphate (R01658, EC 2.5.1.1). Catalysed by farnesyl diphosphate synthase: FDPS (107324526); geranylgeranyl diphosphate synthase, type III: GGPS1 (107311374).
2. Geranyl diphosphate + Isopentenyl diphosphate => trans,trans-Farnesyl diphosphate. Geranyl diphosphate + Isopentenyl diphosphate <=> Diphosphate + trans,trans-Farnesyl diphosphate (R02003, EC 2.5.1.10). Catalysed by farnesyl diphosphate synthase: FDPS; geranylgeranyl diphosphate synthase, type III: GGPS1.
3. trans,trans-Farnesyl diphosphate + Isopentenyl diphosphate => Geranylgeranyl diphosphate. trans,trans-Farnesyl diphosphate + Isopentenyl diphosphate <=> Diphosphate + Geranylgeranyl diphosphate (R02061, EC 2.5.1.29). Catalysed by geranylgeranyl diphosphate synthase, type III: GGPS1.

## Further reactions
* trans,trans-Farnesyl diphosphate => ditrans,polycis-Polyprenyl diphosphate. trans,trans-Farnesyl diphosphate + n Isopentenyl diphosphate <=> ditrans,polycis-Polyprenyl diphosphate + n Diphosphate (R05556, EC 2.5.1.87). Catalysed by ditrans,polycis-polyprenyl diphosphate synthase: DHDDS (107324014); dehydrodolichyl diphosphate syntase complex subunit NUS1: NUS1 (107311865).
* trans,trans-Farnesyl diphosphate => all-trans-Decaprenyl diphosphate. trans,trans-Farnesyl diphosphate + 7 Isopentenyl diphosphate <=> all-trans-Decaprenyl diphosphate + 7 Diphosphate (R09249, EC 2.5.1.91). Catalysed by decaprenyl-diphosphate synthase subunit 1: PDSS1 (107308955); decaprenyl-diphosphate synthase subunit 2: PDSS2 (107311883).
* trans,trans-Farnesyl diphosphate => S-Farnesyl protein. trans,trans-Farnesyl diphosphate + Protein-cysteine <=> S-Farnesyl protein + Diphosphate (R09844, EC 2.5.1.58). Catalysed by protein farnesyltransferase subunit beta: FNTB (107314159); protein farnesyltransferase/geranylgeranyltransferase type-1 subunit alpha: FNTA (107306423).
* S-Farnesyl protein => Protein C-terminal S-farnesyl-L-cysteine. S-Farnesyl protein + H2O <=> Protein C-terminal S-farnesyl-L-cysteine + Peptide (R09845, EC 3.4.24.84). Catalysed by STE24 endopeptidase: ZMPSTE24 (107323906).
* Protein C-terminal S-farnesyl-L-cysteine => Protein C-terminal S-farnesyl-L-cysteine methyl ester. S-Adenosyl-L-methionine + Protein C-terminal S-farnesyl-L-cysteine <=> S-Adenosyl-L-homocysteine + Protein C-terminal S-farnesyl-L-cysteine methyl ester (R04496, EC 2.1.1.100). Catalysed by protein-S-isoprenylcysteine O-methyltransferase: ICMT (107323474).
* Farnesylcysteine => 2-trans,6-trans-Farnesal. Farnesylcysteine + Oxygen + H2O <=> 2-trans,6-trans-Farnesal + L-Cysteine + Hydrogen peroxide (R09562, EC 1.8.3.5, 1.8.3.6). Catalysed by prenylcysteine oxidase / farnesylcysteine lyase: PCYOX1 (107323602).

## Modules complete in this genome
* C10-C20 isoprenoid biosynthesis, non-plant eukaryotes (M00367)
* C5 isoprenoid biosynthesis, mevalonate pathway (M00095)
